Organism: Oreochromis niloticus. Proteins placed by automatic annotation (unreviewed entries).

Sub-pathway: L-asparagine from L-aspartate (L-Gln route)
Step 1 of 1: asparagine synthase (glutamine-hydrolyzing) (EC 6.3.5.4). Genes: asns (I3KUD9)
  L-aspartate + L-glutamine + ATP + H2O = L-asparagine + L-glutamate + AMP + diphosphate + H(+) [RHEA:12228]

Pathway: L-asparagine biosynthesis (amino-acid biosynthesis) in Oreochromis niloticus.
